L-leucine biosynthesis in Acholeplasma oculi

Class: Amino-acid biosynthesis. Proteins placed by automatic annotation (unreviewed entries).

Sub-pathway: L-leucine from 3-methyl-2-oxobutanoate
Step 4 of 4: branched-chain-amino-acid transaminase (EC 2.6.1.42). Genes: ilvE (Aocu_03400, A0A061A985)
  L-isoleucine + 2-oxoglutarate = (S)-3-methyl-2-oxopentanoate + L-glutamate [RHEA:24801]
  L-leucine + 2-oxoglutarate = 4-methyl-2-oxopentanoate + L-glutamate [RHEA:18321]
  L-valine + 2-oxoglutarate = 3-methyl-2-oxobutanoate + L-glutamate [RHEA:24813]
